Pathway: EGFR tyrosine kinase inhibitor resistance - Hyaena hyaena (striped hyena)
KEGG pathway hhv01521
Organism: Hyaena hyaena (striped hyena) (Eukaryotes > Animals > Mammals > Carnivora)
Projected from a reference pathway through KEGG orthologs, so not all of it need apply to this organism.
Class: Human Diseases > Drug resistance: antineoplastic

EGFR is a tyrosine kinase that participates in the regulation of cellular homeostasis. EGFR also serves as a stimulus for cancer growth. EGFR gene mutations and protein overexpression, both of which activate down- stream pathways, are associated with cancers, especially lung cancer. Several tyrosine kinase inhibitor (TKI) therapies against EGFR are currently administered and are initially effective in cancer patients who have EGFR mutations or aberrant activation of EGFR. However, the development of TKI resistance is common and results in the recurrence of tumors. Studies over the last decade have identified mechanisms that drive resistance to EGFR TKI treatment. Most outstanding mechanisms are: the secondary EGFR mutation (T790M), activation of alternative pathways (c-Met, HGF, AXL), aberrance of the downstream pathways (K-RAS mutations, loss of PTEN), impairment of the EGFR-TKIs-mediated apoptosis pathway (BCL2-like 11/BIM deletion polymorphism), histologic transformation, etc.

Interactions and regulation (reference wiring, genes placed by orthology):
* EGF activates EGFR, the complex of ERBB2 + EGFR and the complex of EGFR + ERBB3.
* The complex of ERBB2 + EGFR activates JAK1/JAK2, SRC, GAB1, PLCG1/PLCG2 and SHC1 group (SHC1, SHC2, SHC3, SHC4).
* SRC activates STAT3 by phosphorylation.
* JAK1/JAK2 activates STAT3 by phosphorylation.
* STAT3 binds STAT3.
* GAB1 activates PIK3CB group (PIK3CB, PIK3CD, PIK3CA, PIK3R1, PIK3R2, 120247089 [PIK3R1_2_3]).
* PIK3CB group activates Phosphatidylinositol-3,4,5-trisphosphate.
* Phosphatidylinositol-3,4,5-trisphosphate activates AKT3/AKT2/AKT1.
* AKT3/AKT2/AKT1 activates MTOR by phosphorylation.
* AKT3/AKT2/AKT1 inhibits BAD, GSK3B and FOXO3 by phosphorylation.
* FOXO3 induces expression of BCL2L11.
* MTOR activates RPS6KB2/RPS6KB1 by phosphorylation.
* MTOR inhibits EIF4EBP1 by phosphorylation.
* RPS6KB2/RPS6KB1 activates RPS6/120232432 [RP-S6e]/120248530 [RP-S6e].
* EIF4EBP1 inhibits EIF4E2/EIF4E1B/EIF4E.
* SHC1 group activates GRB2.
* GRB2 activates SOS2/SOS1.
* SOS2/SOS1 activates HRAS/KRAS/NRAS.
* HRAS/KRAS/NRAS activates BRAF/RAF1/ARAF.
* BRAF/RAF1/ARAF activates MAP2K1/MAP2K2 by phosphorylation.
* MAP2K1/MAP2K2 activates MAPK1/MAPK3 by phosphorylation.
* MAPK1/MAPK3 inhibits BCL2L11 by phosphorylation.
* BCL2L11 activates BAX.
* BCL2L11 inhibits BCL2L1 and BCL2.
* BCL2L1 inhibits BAX.
* BCL2 inhibits BAX.
* PLCG1/PLCG2 activates Diacylglycerol.
* Diacylglycerol activates PRKCA/PRKCB/PRKCG.
* PRKCA/PRKCB/PRKCG indirectly activates BRAF/RAF1/ARAF.
* EGFR activates JAK1/JAK2, SRC, GAB1, PLCG1/PLCG2 and SHC1 group.
* The complex of EGFR + ERBB3 activates JAK1/JAK2, SRC, GAB1, PLCG1/PLCG2 and SHC1 group.
* TGFA activates EGFR, the complex of ERBB2 + EGFR and the complex of EGFR + ERBB3.
* Gefitinib (JP19/USAN/INN) inhibits EGFR (this link is lost in the disease state).
* Erlotinib (INN) inhibits EGFR (this link is lost in the disease state).
* NRG1/NRG2 activates the complex of EGFR + ERBB3 and the complex of ERBB3 + ERBB2.
* The complex of ERBB3 + ERBB2 activates JAK1/JAK2, SRC, GAB1, PLCG1/PLCG2 and SHC1 group.
* PTEN inhibits Phosphatidylinositol-3,4,5-trisphosphate (this link is lost in the disease state).
* HGF/120221164 [HGF] activates the complex of MET + ERBB3 and MET.
* MET activates ERBB3 by phosphorylation.
* MET activates JAK1/JAK2, SRC, GAB1, PLCG1/PLCG2 and SHC1 group.
* The complex of MET + ERBB3 activates JAK1/JAK2, SRC, GAB1, PLCG1/PLCG2 and SHC1 group.
* IGF1 activates IGF1R.
* IGF1R activates JAK1/JAK2, SRC, GAB1, PLCG1/PLCG2 and SHC1 group.
* VEGFA activates KDR.
* KDR activates JAK1/JAK2, SRC, GAB1, PLCG1/PLCG2 and SHC1 group.
* PDGFA group (PDGFA, PDGFB, PDGFC, PDGFD) activates PDGFRA/PDGFRB.
* PDGFRA/PDGFRB activates JAK1/JAK2, SRC, GAB1, PLCG1/PLCG2 and SHC1 group.
* NF1 inhibits HRAS/KRAS/NRAS (this link is lost in the disease state).
* FGF2 activates FGFR2/FGFR3.
* FGFR2/FGFR3 activates JAK1/JAK2, SRC, GAB1, PLCG1/PLCG2 and SHC1 group.
* GAS6 activates AXL.
* AXL activates JAK1/JAK2, SRC, GAB1, PLCG1/PLCG2 and SHC1 group.
* IL6 activates IL6R.
* IL6R activates JAK1/JAK2, SRC, GAB1, PLCG1/PLCG2 and SHC1 group.

Genes:
* PIK3CB (120220979): phosphatidylinositol 4,5-bisphosphate 3-kinase catalytic subunit beta isoform [K00922; EC 2.7.1.153]
* PIK3CD (120233608): phosphatidylinositol 4,5-bisphosphate 3-kinase catalytic subunit delta isoform isoform X1 [K00922; EC 2.7.1.153]
* PIK3CA (120246696): phosphatidylinositol 4,5-bisphosphate 3-kinase catalytic subunit alpha isoform [K00922; EC 2.7.1.153]
* PTEN (120235953): phosphatidylinositol 3,4,5-trisphosphate 3-phosphatase and dual-specificity protein phosphatase PTEN [K01110; EC 3.1.3.16, 3.1.3.48, 3.1.3.67]
* PLCG1 (120228585): 1-phosphatidylinositol 4,5-bisphosphate phosphodiesterase gamma-1 isoform X1 [K01116; EC 3.1.4.11]
* BAD (120240137): bcl2-associated agonist of cell death [K02158]
* BAX (120243716): apoptosis regulator BAX isoform X1 [K02159]
* BCL2 (120245032): apoptosis regulator Bcl-2 [K02161]
* PIK3R1 (120219997): phosphatidylinositol 3-kinase regulatory subunit alpha isoform X1 [K02649]
* PIK3R2 (120239233): phosphatidylinositol 3-kinase regulatory subunit beta [K02649]
* 120247089: phosphoinositide-3-kinase regulatory subunit alpha/beta/delta [K02649]
* PRKCA (120234190): protein kinase C alpha type [K02677; EC 2.7.11.13]
* HRAS (120223392): GTPase HRas isoform X1 [K02833]
* 120232432: 40S ribosomal protein S6-like [K02991]
* RPS6 (120239889): 40S ribosomal protein S6 [K02991]
* 120248530: 40S ribosomal protein S6-like [K02991]
* GSK3B (120242922): glycogen synthase kinase-3 beta isoform X1 [K03083; EC 2.7.11.26]
* SOS2 (120220282): son of sevenless homolog 2 isoform X1 [K03099]
* SOS1 (120244628): son of sevenless homolog 1 isoform X1 [K03099]
* EIF4E2 (120233322): eukaryotic translation initiation factor 4E type 2 isoform X1 [K03259]
* EIF4E1B (120236763): eukaryotic translation initiation factor 4E type 1B [K03259]
* EIF4E (120246616): eukaryotic translation initiation factor 4E isoform X1 [K03259]
* EGF (120236138): pro-epidermal growth factor isoform X1 [K04357]
* PDGFA (120227991): platelet-derived growth factor subunit A isoform X1 [K04359]
* EGFR (120238884): epidermal growth factor receptor isoform X1 [K04361; EC 2.7.10.1]
* PDGFRA (120222584): platelet-derived growth factor receptor alpha [K04363; EC 2.7.10.1]
* GRB2 (120228194): growth factor receptor-bound protein 2 [K04364]
* BRAF (120232948): serine/threonine-protein kinase B-raf isoform X1 [K04365; EC 2.7.11.1]
* RAF1 (120231327): RAF proto-oncogene serine/threonine-protein kinase isoform X1 [K04366; EC 2.7.11.1]
* MAP2K1 (120221655): dual specificity mitogen-activated protein kinase kinase 1 [K04368; EC 2.7.12.2]
* MAP2K2 (120242086): dual specificity mitogen-activated protein kinase kinase 2 [K04369; EC 2.7.12.2]
* MAPK1 (120238830): mitogen-activated protein kinase 1 isoform X1 [K04371; EC 2.7.11.24]
* MAPK3 (120242212): mitogen-activated protein kinase 3 isoform X1 [K04371; EC 2.7.11.24]
* JAK2 (120230974): tyrosine-protein kinase JAK2 isoform X1 [K04447; EC 2.7.10.2]
* AKT3 (120235277): RAC-gamma serine/threonine-protein kinase [K04456; EC 2.7.11.1]
* AKT2 (120244696): RAC-beta serine/threonine-protein kinase [K04456; EC 2.7.11.1]
* AKT1 (120247774): RAC-alpha serine/threonine-protein kinase [K04456; EC 2.7.11.1]
* BCL2L1 (120235381): bcl-2-like protein 1 [K04570]
* RPS6KB2 (120233932): ribosomal protein S6 kinase beta-2 isoform X1 [K04688; EC 2.7.11.1]
* RPS6KB1 (120241926): ribosomal protein S6 kinase beta-1 isoform X1 [K04688; EC 2.7.11.1]
* STAT3 (120248434): signal transducer and activator of transcription 3 isoform X1 [K04692]
* IL6R (120221504): interleukin-6 receptor subunit alpha [K05055]
* ERBB2 (120229105): receptor tyrosine-protein kinase erbB-2 isoform X1 [K05083; EC 2.7.10.1]
* ERBB3 (120219930): receptor tyrosine-protein kinase erbB-3 [K05084; EC 2.7.10.1]
* IGF1R (120233674): insulin-like growth factor 1 receptor isoform X1 [K05087; EC 2.7.10.1]
* PDGFRB (120236611): platelet-derived growth factor receptor beta [K05089; EC 2.7.10.1]
* FGFR2 (120244115): fibroblast growth factor receptor 2 isoform X1 [K05093; EC 2.7.10.1]
* FGFR3 (120231844): fibroblast growth factor receptor 3 isoform X1 [K05094; EC 2.7.10.1]
* KDR (120243048): vascular endothelial growth factor receptor 2 [K05098; EC 2.7.10.1]
* MET (120223826): hepatocyte growth factor receptor isoform X1 [K05099; EC 2.7.10.1]
* AXL (120242307): AXL receptor tyrosine kinase [K05115; EC 2.7.10.1]
* IL6 (120236228): interleukin-6 isoform X1 [K05405]
* VEGFA (120231199): vascular endothelial growth factor A [K05448]
* PDGFC (120223081): platelet-derived growth factor C isoform X1 [K05450]
* PDGFD (120246757): platelet-derived growth factor D [K05450]
* NRG1 (120249020): pro-neuregulin-1, membrane-bound isoform isoform X1 [K05455]
* NRG2 (120245612): pro-neuregulin-2, membrane-bound isoform isoform X1 [K05456]
* IGF1 (120245431): insulin-like growth factor I isoform X1 [K05459]
* 120221164: hepatocyte growth factor-like [K05460]
* HGF (120245413): hepatocyte growth factor [K05460]
* GAS6 (120223465): growth arrest-specific protein 6 [K05464]
* SRC (120228611): proto-oncogene tyrosine-protein kinase Src [K05704; EC 2.7.10.2]
* PLCG2 (120228197): 1-phosphatidylinositol 4,5-bisphosphate phosphodiesterase gamma-2 [K05859; EC 3.1.4.11]
* SHC1 (120244661): SHC-transforming protein 1 isoform X1 [K06279]
* MTOR (120233604): serine/threonine-protein kinase mTOR [K07203; EC 2.7.11.1]
* EIF4EBP1 (120238652): eukaryotic translation initiation factor 4E-binding protein 1 [K07205]
* KRAS (120223531): GTPase KRas [K07827]
* NRAS (120243068): GTPase NRas [K07828]
* NF1 (120245671): neurofibromin isoform X1 [K08052]
* TGFA (120236624): protransforming growth factor alpha isoform X1 [K08774]
* ARAF (120219872): serine/threonine-protein kinase A-Raf [K08845; EC 2.7.11.1]
* FOXO3 (120235194): forkhead box protein O3 [K09408]
* GAB1 (120242435): GRB2-associated-binding protein 1 isoform X1 [K09593]
* JAK1 (120232606): tyrosine-protein kinase JAK1 [K11217; EC 2.7.10.2]
* BCL2L11 (120231559): bcl-2-like protein 11 isoform X1 [K16341]
* PDGFB (120233377): platelet-derived growth factor subunit B [K17386]
* SHC2 (120242345): SHC-transforming protein 2 isoform X1 [K17447]
* SHC3 (120237954): SHC-transforming protein 3 isoform X1 [K17448]
* SHC4 (120220858): SHC-transforming protein 4 [K17449]
* FGF2 (120238033): LOW QUALITY PROTEIN: fibroblast growth factor 2 [K18497]
* PRKCB (120233260): protein kinase C beta type isoform X1 [K19662; EC 2.7.11.13]
* PRKCG (120239766): protein kinase C gamma type [K19663; EC 2.7.11.13]
